# Penicillin and cephalosporin biosynthesis - Carnobacterium maltaromaticum
KEGG pathway cml00311
Organism: Carnobacterium maltaromaticum (Prokaryotes > Bacteria > Bacilli > Carnobacterium)
Projected from a reference pathway through KEGG orthologs, so not all of it need apply to this organism.
Class: Metabolism > Biosynthesis of other secondary metabolites

[Reactions]
Penicillin => 6-Aminopenicillanate. Penicillin + H2O <=> Carboxylate + 6-Aminopenicillanate (R02170, EC 3.5.1.11). Catalysed by penicillin V amidase: bsh3 (BN424_1618), yxeI (BN424_344), yxeI (BN424_349), yxeI (BN424_3599).
Penicillin => Penicilloic acid. Penicillin + H2O <=> Penicilloic acid (R06363, EC 3.5.2.6). Catalysed by beta-lactamase class A: penPC (BN424_713).
